One subsystem of EMBL GEMs Xylanimonas cellulosilytica DSM 15894, a genome-scale metabolic model of Xylanimonas cellulosilytica DSM 15894: 80 reactions and 66 genes.
The model file names no subsystems; reactions are grouped by the subsystem or pathway that their identifiers have in BiGG, VMH, KEGG or MetaCyc, so a group may be only a fragment of its pathway.

reaction | equation | compartment | EC | gene rule | PMID
5-dehydro-D-gluconate reductase | 5-Dehydro-D-gluconate + H+ + NADPH ⇌ D-Gluconate + NADP+ | cytosol | 1.1.1.69 | WP_012879891.1 | -
Gluconokinase | ATP + D-Gluconate → 6-Phospho-D-gluconate + ADP + H+ | cytosol | 2.7.1.12 | WP_012876946.1 | -
Alcohol dehydrogenase (methanol) | Methanol + NAD+ ⇌ Formaldehyde + H+ + NADH | cytosol | 1.1.1.244 | - | -
Aldehyde dehydrogenase (propanal, NADP) | H2O + NADP+ + Propanal → 2 H+ + NADPH + Propionate (n-C3:0) | cytosol | - | WP_012877686.1 | -
Propionate kinase | ADP + Propanoyl phosphate ⇌ ATP + Propionate (n-C3:0) | cytosol | 2.7.2.15 | WP_012877473.1 | -
Altronate hydrolase | D-Altronate → 2-Dehydro-3-deoxy-D-gluconate + H2O | cytosol | 4.2.1.7 | - | -
2-dehydro-3-deoxygluconokinase | 2-Dehydro-3-deoxy-D-gluconate + ATP → 2-Dehydro-3-deoxy-D-gluconate 6-phosphate + ADP + H+ | cytosol | 2.7.1.45 | WP_012877682.1 | -
N-acetyl-D-mannosamine kinase | N-Acetyl-D-mannosamine + ATP → N-Acetyl-D-mannosamine 6-phosphate + ADP + H+ | cytosol | 2.7.1.60 | WP_012879582.1 | -
N-acetylmannosamine 6-phosphate epimerase | N-Acetyl-D-mannosamine 6-phosphate ⇌ N-Acetyl-D-glucosamine 6-phosphate | cytosol | 5.1.3.9 | WP_012878883.1 | -
N-acetylglucosamine-6-phosphate deacetylase | N-Acetyl-D-glucosamine 6-phosphate + H2O → Acetate + D-Glucosamine 6-phosphate | cytosol | 3.5.1.25 | WP_012879199.1 | -
Glucosamine-6-phosphate deaminase | D-Glucosamine 6-phosphate + H2O → D-Fructose 6-phosphate + Ammonium | cytosol | 3.5.99.6 | WP_012877822.1 | -
D-fructose 6-phosphate phosphatase | D-Fructose 6-phosphate + H2O → D-Fructose + Phosphate | cytosol | - | WP_012879983.1 or WP_012880049.1 | -
Hexokinase (D-fructose:ATP) | ATP + D-Fructose → ADP + D-Fructose 6-phosphate + H+ | cytosol | 2.7.1.4 | WP_012877054.1 or WP_012877821.1 | -
Mannose-6-phosphate isomerase | D-Mannose 6-phosphate ⇌ D-Fructose 6-phosphate | cytosol | 5.3.1.8 | WP_012877765.1 or WP_012879300.1 | -
Xylose isomerase | D-Glucose ⇌ D-Fructose | cytosol | 5.3.1.5 | WP_050758533.1 | -
L-arabinose isomerase | L-Arabinose ⇌ L-Ribulose | cytosol | 5.3.1.4 | WP_012877187.1 | -
L-ribulokinase (L-ribulose) | ATP + L-Ribulose → ADP + H+ + L-Ribulose 5-phosphate | cytosol | 2.7.1.16 | WP_012877185.1 | -
L-ribulose-phosphate 4-epimerase | L-Ribulose 5-phosphate ⇌ D-Xylulose 5-phosphate | cytosol | 5.1.3.4 | WP_012877186.1 | -
Arginine deiminase | L-Arginine + H2O → L-Citrulline + Ammonium | cytosol | 3.5.3.6 | WP_012880044.1 | -
3,5-cyclic-nucleotide phosphodiesterase | H2O + Cyclic diguanosine monophosphate → H+ + 5-Phosphoguanylyl(3->5)guanosine | cytosol | - | WP_012878197.1 or WP_012879686.1 or WP_041582810.1 | -
Deoxyribokinase | ATP + Deoxyribose → 2-Deoxy-D-ribose 5-phosphate + ADP + H+ | cytosol | 2.7.1.15 | WP_012877162.1 | -
Deoxyribose-phosphate aldolase | 2-Deoxy-D-ribose 5-phosphate → Acetaldehyde + Glyceraldehyde 3-phosphate | cytosol | 4.1.2.4 | WP_012877776.1 | -
Aldehyde dehydrogenase (acetaldehyde, NAD) | Acetaldehyde + H2O + NAD+ → Acetate + 2 H+ + NADH | cytosol | 1.2.1.5 | WP_012877686.1 | -
Aldehyde dehydrogenase (acetaldehyde, NADP) | Acetaldehyde + H2O + NADP+ → Acetate + 2 H+ + NADPH | cytosol | 1.2.1.5 | WP_012877686.1 | -
Fructose-1-phosphate kinase | ATP + D-Fructose 1-phosphate → ADP + D-Fructose 1,6-bisphosphate + H+ | cytosol | 2.7.1.56 | WP_012879523.1 | -
Galactarate dehydratase | D-Galactarate → 5-Dehydro-4-deoxy-D-glucarate + H2O | cytosol | 4.2.1.42 | WP_012879290.1 | -
5-dehydro-4-deoxyglucarate aldolase | 5-Dehydro-4-deoxy-D-glucarate → 2-Hydroxy-3-oxopropanoate + Pyruvate | cytosol | 4.1.2.20 | - | -
Hydroxypyruvate isomerase | Hydroxypyruvate ⇌ 2-Hydroxy-3-oxopropanoate | cytosol | 5.3.1.22 | - | -
Methylisocitrate lyase | Methylisocitrate ⇌ Pyruvate + Succinate | cytosol | 4.1.3.30 | WP_012879236.1 | -
A-galactosidase (melibiose) | H2O + Melibiose → D-Galactose + D-Glucose | cytosol | 3.2.1.22 | WP_012878878.1 or WP_012878919.1 | -
Galactokinase | ATP + D-Galactose ⇌ ADP + Alpha-D-Galactose 1-phosphate + H+ | cytosol | 2.7.1.6 | WP_012877539.1 | -
UDPglucose--hexose-1-phosphate uridylyltransferase | Alpha-D-Galactose 1-phosphate + UDPglucose ⇌ D-Glucose 1-phosphate + UDPgalactose | cytosol | 2.7.7.12 | - | -
Phosphoglucomutase | D-Glucose 1-phosphate ⇌ D-Glucose 6-phosphate | cytosol | 5.4.2.5 | WP_012876952.1 or WP_012877827.1 | -
Alpha,alpha-trehalose-phosphate synthase (UDP-forming) | D-Glucose 6-phosphate + UDPglucose → H+ + Alpha,alpha'-Trehalose 6-phosphate + UDP | cytosol | 2.4.1.15 | WP_012879697.1 | -
Trehalose-6-phosphate hydrolase | H2O + Alpha,alpha'-Trehalose 6-phosphate → D-Glucose 6-phosphate + D-Glucose | cytosol | 3.2.1.93 | WP_012879174.1 | -
UDPglucose 4-epimerase | UDPglucose ⇌ UDPgalactose | cytosol | 5.1.3.2 | WP_012879826.1 | -
Glucuronate isomerase (D-glucuronate) | D-Glucuronate ⇌ D-Fructuronate | cytosol | 5.3.1.12 | WP_012879406.1 | -
Mannonate oxidoreductase | D-Mannonate + NAD+ ⇌ D-Fructuronate + H+ + NADH | cytosol | 1.1.1.57 | WP_012879422.1 | -
Glucuronate isomerase (D-galacturonate) | D-Galacturonate ⇌ D-Tagaturonate | cytosol | 5.3.1.12 | WP_012879406.1 | -
Tagaturonate reductase | D-Altronate + NAD+ ⇌ H+ + NADH + D-Tagaturonate | cytosol | 1.1.1.58 | WP_012879412.1 | -
Hydroxypyruvate reductase (NADH) | H+ + Hydroxypyruvate + NADH → (R)-Glycerate + NAD+ | cytosol | 1.1.1.81 | WP_012879031.1 | -
Acetyl-CoA:hexanoate-CoA transferase | Acetyl-CoA + Hexanoate (n-C6:0) → Acetate + Hexanoyl-CoA (n-C6:0CoA) | cytosol | 2.8.3.8 | - | -
Ketoinositol reductase | Myo-Inositol + NADP+ ⇌ H+ + NADPH + 2-Inosose | cytosol | - | WP_012878414.1 or WP_050758512.1 | -
B-galactosidase | H2O + Lactose → D-Galactose + D-Glucose | cytosol | 3.2.1.23 | WP_012877693.1 or WP_012877701.1 or WP_050758133.1 or WP_050758146.1 | -
B-galactosidase | H2O + Lactose → D-Galactose + D-Glucose | periplasm | 3.2.1.23 | WP_012877701.1 | -
D-mannonate hydrolyase | D-Mannonate → 2-Dehydro-3-deoxy-D-gluconate + H2O | cytosol | 4.2.1.8 | WP_012879423.1 | -
Maltose trehalose isomerase | Trehalose ⇌ Maltose | cytosol | 5.4.99.16 | WP_012879175.1 or WP_012879176.1 | -
Amylomaltase (maltotriose) | Maltose + Maltotriose → D-Glucose + Maltotetraose | cytosol | 2.4.1.25 | WP_012877874.1 | -
Amylomaltase (maltotetraose) | Maltose + Maltotetraose → D-Glucose + Maltopentaose | cytosol | 2.4.1.25 | WP_012877874.1 | -
Amylomaltase (maltopentaose) | Maltose + Maltopentaose → D-Glucose + Maltohexaose | cytosol | 2.4.1.25 | WP_012877874.1 | -
Amylomaltase (maltohexaose) | Maltose + Maltohexaose → D-Glucose + Maltoheptaose | cytosol | 2.4.1.25 | WP_012877874.1 | -
Maltodextrin glucosidase (maltoheptaose) | H2O + Maltoheptaose → D-Glucose + Maltohexaose | cytosol | 3.2.1.20 | WP_012878919.1 | -
Maltodextrin glucosidase (maltohexaose) | H2O + Maltohexaose → D-Glucose + Maltopentaose | cytosol | 3.2.1.20 | WP_012878919.1 | -
Maltodextrin glucosidase (maltopentaose) | H2O + Maltopentaose → D-Glucose + Maltotetraose | cytosol | 3.2.1.74 | WP_012878919.1 | -
Maltodextrin glucosidase (maltotetraose) | H2O + Maltotetraose → D-Glucose + Maltotriose | cytosol | - | WP_012878919.1 or WP_012879174.1 | -
Maltodextrin glucosidase (maltotriose) | H2O + Maltotriose → D-Glucose + Maltose | cytosol | 3.2.1.20 | WP_012878919.1 or WP_012879174.1 | -
2-Oxobutanoate formate lyase | 2-Oxobutanoate + CoA → Formate + Propanoyl-CoA | cytosol | 2.3.1.54 | WP_012878656.1 or (WP_012878655.1 and WP_012878656.1) | -
Formyl-CoA Transferase | Formyl-CoA + Oxalate ⇌ Formate + Oxalyl-CoA | cytosol | 2.8.3.16 | WP_012879989.1 | -
Oxalyl-CoA decarboxylase | H+ + Oxalyl-CoA → CO2 + Formyl-CoA | cytosol | 4.1.1.8 | - | -
2-methylcitrate synthase | H2O + Oxaloacetate + Propanoyl-CoA → 2-Methylcitrate + CoA + H+ | cytosol | 2.3.3.5 | - | -
2-methylcitrate dehydratase | 2-Methylcitrate → Cis-2-Methylaconitate + H2O | cytosol | 4.2.1.79 | WP_012879235.1 | -
2-methylisocitrate dehydratase | Cis-2-Methylaconitate + H2O ⇌ Methylisocitrate | cytosol | 4.2.1.99 | - | -
Pyruvate synthase | 2-Oxobutanoate + CoA + Ferredoxin (oxidized form 4:2) ⇌ CO2 + H+ + Propanoyl-CoA + Ferredoxin (reduced form 4:2) | cytosol | - | - | -
Phosphate acetyltransferase | Phosphate + Propanoyl-CoA → CoA + Propanoyl phosphate | cytosol | 2.3.1.8 | - | -
Phosphoglycolate phosphatase | 2-Phosphoglycolate + H2O → Glycolate + Phosphate | cytosol | 3.1.3.18 | WP_012876865.1 or WP_012877148.1 or WP_012879191.1 | -
Phosphomannomutase | D-Mannose 1-phosphate ⇌ D-Mannose 6-phosphate | cytosol | 5.4.2.8 | WP_012877444.1 or WP_012877778.1 or WP_012877827.1 or WP_012879299.1 | -
Mannose 6-phosphate phosphatase | H2O + D-Mannose 6-phosphate → D-Mannose + Phosphate | cytosol | - | WP_012878111.1 or WP_012879983.1 or WP_012880049.1 | -
Hexokinase (D-mannose:ATP) | ATP + D-Mannose → ADP + H+ + D-Mannose 6-phosphate | cytosol | 2.7.1.7 | WP_012877821.1 | -
Phosphopentomutase | Alpha-D-Ribose 1-phosphate ⇌ Alpha-D-Ribose 5-phosphate | cytosol | 5.4.2, 5.4.2.2, 5.4.2.7 | WP_012877827.1 | -
Ribose 5-phosphate phosphatase | H2O + Alpha-D-Ribose 5-phosphate → Phosphate + D-Ribose | cytosol | - | WP_012879983.1 or WP_012880049.1 | -
Ribokinase | ATP + D-Ribose → ADP + H+ + Alpha-D-Ribose 5-phosphate | cytosol | 2.7.1.15 | WP_012877162.1 or WP_012877782.1 | -
L-rhamnose isomerase | L-Rhamnose ⇌ L-Rhamnulose | cytosol | 5.3.1.14 | WP_012877660.1 | -
Rhamnulokinase | ATP + L-Rhamnulose → ADP + H+ + L-Rhamnulose 1-phosphate | cytosol | 2.7.1.5 | WP_081444501.1 | -
Rhamnulose-1-phosphate aldolase | L-Rhamnulose 1-phosphate ⇌ Dihydroxyacetone phosphate + L-Lactaldehyde | cytosol | 4.1.2.19 | - | -
Lactaldehyde dehydrogenase | H2O + L-Lactaldehyde + NAD+ → 2 H+ + L-Lactate + NADH | cytosol | 1.2.1.22 | WP_012877686.1 | -
Sucrose hydrolyzing enzyme | H2O + Sucrose → D-Fructose + D-Glucose | cytosol | 3.2.1.48 | - | -
Xylose isomerase | D-Xylose ⇌ D-Xylulose | cytosol | 5.3.1.5 | WP_050758533.1 | -
Xylulokinase | ATP + D-Xylulose → ADP + H+ + D-Xylulose 5-phosphate | cytosol | 2.7.1.17 | WP_012879584.1 | -
Glycerol-3-phosphatase | Glycerol 3-phosphate + H2O → Glycerol + Phosphate | cytosol | 3.1.3.21 | WP_012879983.1 or WP_012880049.1 | -
Glycerol kinase | ATP + Glycerol → ADP + Glycerol 3-phosphate + H+ | cytosol | 2.7.1.30 | WP_012877173.1 | -

Subsystem: Alternate Carbon Metabolism